Organism: Rugamonas brunnea. Proteins placed by automatic annotation (unreviewed entries).

Member: cytochrome-c oxidase (EC 7.1.1.9). Genes: ccoN (H3H37_06780, A0A7W2EQF5), ctaD (H3H37_04595, A0A7W2IAX2)
  4 Fe(II)-[cytochrome c] + O2 + 8 H(+)(in) = 4 Fe(III)-[cytochrome c] + 2 H2O + 4 H(+)(out) [RHEA:11436]
Other members. Genes: ccoP (H3H37_06765, A0A7W2EQP6)

Pathway: oxidative phosphorylation (energy metabolism) in Rugamonas brunnea.
